Organism: Candidatus Electrothrix communis, genome GCA_030644725.1 (Thermodesulfobacteriota); 11 of 11 orthologous groups of one pathway present.

- MurA, UDP-N-acetylglucosamine enolpyruvyl transferase (COG0766; EC 2.5.1.7): QTN59_06680 (WLE98517.1, 427 aa)
  phosphoenolpyruvate + UDP-N-acetyl-alpha-D-glucosamine = UDP-N-acetyl-3-O-(1-carboxyvinyl)-alpha-D-glucosamine + phosphate
- MurB, UDP-N-acetylmuramate dehydrogenase (COG0812; 1.3.1.98): QTN59_13560 (WLE95701.1, 335 aa)
  UDP-N-acetyl-alpha-D-muramate + NADP(+) = UDP-N-acetyl-3-O-(1-carboxyvinyl)-alpha-D-glucosamine + NADPH + H(+)
- MurC, UDP-N-acetylmuramate-alanine ligase (COG0773; EC 6.3.2.8): QTN59_01555 (WLE97528.1, 487 aa), QTN59_13565 (WLE95702.1, 460 aa)
  UDP-N-acetyl-alpha-D-muramate + L-alanine + ATP = UDP-N-acetyl-alpha-D-muramoyl-L-alanine + ADP + phosphate + H(+)
- MurD, UDP-N-acetylmuramoylalanine-D-glutamate ligase (COG0771; EC 6.3.2.9): QTN59_13585 (WLE95706.1, 463 aa)
  UDP-N-acetyl-alpha-D-muramoyl-L-alanine + D-glutamate + ATP = UDP-N-acetyl-alpha-D-muramoyl-L-alanyl-D-glutamate + ADP + phosphate + H(+)
- MurE, UDP-N-acetylmuramyl tripeptide synthase (COG0769; EC 6.3.2.13): QTN59_08190 (WLE98807.1, 368 aa), QTN59_13600 (WLE95709.1, 1045 aa), QTN59_20345 (WLE97012.1, 870 aa)
  UDP-N-acetyl-alpha-D-muramoyl-L-alanyl-D-glutamate + meso-2,6-diaminopimelate + ATP = UDP-N-acetyl-alpha-D-muramoyl-L-alanyl-gamma-D-glutamyl-meso-2,6-diaminopimelate + ADP + phosphate + H(+)
- MurF, UDP-N-acetylmuramyl pentapeptide synthase (COG0770; EC 6.3.2.10): QTN59_13600 (WLE95709.1, 1045 aa)
  UDP-N-acetyl-alpha-D-muramoyl-L-alanyl-gamma-D-glutamyl-L-lysine + D-alanyl-D-alanine + ATP = UDP-N-acetyl-alpha-D-muramoyl-L-alanyl-gamma-D-glutamyl-L-lysyl-D-alanyl-D-alanine + ADP + phosphate + H(+)
- Rfe, UDP-N-acetylmuramyl pentapeptide phosphotransferase/UDP-N-acetylglucosamine-1-phosphate transferase (COG0472; EC 2.7.8.13): QTN59_06760 (WLE98532.1, 504 aa), QTN59_13595 (WLE95708.1, 359 aa)
  UDP-N-acetyl-alpha-D-muramoyl-L-alanyl-gamma-D-glutamyl-L-lysyl-D-alanyl-D-alanine + di-trans,octa-cis-undecaprenyl phosphate = Mur2Ac(oyl-L-Ala-gamma-D-Glu-L-Lys-D-Ala-D-Ala)-di-trans,octa-cis-undecaprenyl diphosphate + UMP
- MurG, UDP-N-acetylglucosamine:LPS N-acetylglucosamine transferase (COG0707; EC 2.4.1.227): QTN59_13570 (WLE95703.1, 376 aa)
  Mur2Ac(oyl-L-Ala-gamma-D-Glu-L-Lys-D-Ala-D-Ala)-di-trans,octa-cis-undecaprenyl diphosphate + UDP-N-acetyl-alpha-D-glucosamine = beta-D-GlcNAc-(1->4)-Mur2Ac(oyl-L-Ala-gamma-D-Glu-L-Lys-D-Ala-D-Ala)-di-trans,octa-cis-undecaprenyl diphosphate + UDP + H(+)
- MurI, Glutamate racemase (COG0796; EC 5.1.1.3): QTN59_02400 (WLE97693.1, 270 aa), QTN59_13255 (WLE95642.1, 493 aa)
  L-glutamate = D-glutamate
- DdlA, D-alanine-D-alanine ligase (COG1181; EC 6.3.2.4): QTN59_20265 (WLE96996.1, 308 aa), QTN59_20345 (WLE97012.1, 870 aa)
  2 D-alanine + ATP = D-alanyl-D-alanine + ADP + phosphate + H(+)
- Alr, Alanine racemase (COG0787; EC 5.1.1.1): QTN59_16300 (WLE96234.1, 386 aa)
  L-alanine = D-alanine

Pathway or system: Mureine biosynthesis.
